Isoprenoid biosynthesis in Candidatus Protochlamydia naegleriophila KNic

Genome GCF_001499655.1 (Chlamydiota); 8 of 18 orthologous groups present.

- GpsA, Glycerol-3-phosphate dehydrogenase (COG0240; EC 1.1.1.94): PNK_RS00360 (WP_032124752.1, 333 aa)
- Dxr, 1-deoxy-D-xylulose 5-phosphate reductoisomerase (COG0743; EC 1.1.1.267): PNK_RS01405 (WP_059059839.1, 383 aa)
- IspA, Geranylgeranyl pyrophosphate synthase (COG0142; EC 2.5.1.10): PNK_RS00015 (WP_051981795.1, 298 aa), PNK_RS04640 (WP_051981936.1, 294 aa)
- IspD, 2-C-methyl-D-erythritol 4-phosphate cytidylyltransferase (COG1211; EC 2.7.7.60): PNK_RS02325 (WP_032125060.1, 228 aa)
- IspE, 4-diphosphocytidyl-2-C-methyl-D-erythritol 2-phosphate synthase (COG1947; EC 2.7.1.148): PNK_RS07800 (WP_059061328.1, 276 aa)
- IspF, 2-C-methyl-D-erythritol 2,4-cyclodiphosphate synthase (COG0245; EC 4.6.1.12): PNK_RS01170 (WP_051981834.1, 162 aa)
- IspG, 4-hydroxy-3-methylbut-2-enyl diphosphate synthase IspG/GcpE (COG0821; EC 1.17.7.1;EC 1.17.7.3): PNK_RS06850 (WP_059061158.1, 658 aa)
- IspH, 4-Hydroxy-3-methylbut-2-enyl diphosphate reductase IspH (COG0761; EC 1.17.7.4): PNK_RS03975 (WP_032125315.1, 313 aa)
Not found in this genome: GlpA (COG0578), DAK1 (COG2376), GldA (COG0371), PksG (COG3425), HMG1 (COG1257), ERG12 (COG1577), ERG8 (COG3890), MVD1 (COG3407), Idi (COG1443), LldD (COG1304)
